EMBL GEMs Caballeronia zhejiangensis OP 1: Glycolysis / Gluconeogenesis
Organism: Caballeronia zhejiangensis OP 1
23 reactions and 37 genes.
The model file names no subsystems; reactions are grouped by the subsystem or pathway that their identifiers have in BiGG, VMH, KEGG or MetaCyc, so a group may be only a fragment of its pathway.

- Ethanol + NADP+ <-> Acetaldehyde + H+ + NADPH in the cytosol. Alcohol dehydrogenase (ethanol, NADP) (EC 1.1.1.1, 1.1.1.184, 1.1.1.2), encoded by LDZ23_RS23630 [WP_008349042_1] or LDZ23_RS21825 [WP_034470938_1].
- D-Glycerate 2-phosphate <-> H2O + Phosphoenolpyruvate in the cytosol. Enolase (EC 4.2.1.11), encoded by eno [WP_008341877_1].
- ADP + H+ + Phosphoenolpyruvate -> ATP + Pyruvate in the cytosol. Pyruvate kinase (EC 2.7.1.40), encoded by fabF [WP_008342106_1] or pyk [WP_008351324_1].
- CoA + NAD+ + Pyruvate -> Acetyl-CoA + CO2 + NADH in the cytosol. Pyruvate dehydrogenase (EC 2.3.1.12), encoded by (WP_008350470.1 and WP_034472142.1 and aceE [WP_034472145_1]) or (WP_034472142.1 and aceE [WP_034472145_1] and lpdA [WP_034473203_1]) or (WP_034472142.1 and aceE [WP_034472145_1] and LDZ23_RS07450 [WP_034473475_1]).
- CoA + Pyruvate + 2 Oxidized ferredoxin -> Acetyl-CoA + CO2 + H+ + 2 Reduced ferredoxin in the cytosol. Pyruvate-ferredoxin oxidoreductase (EC 1.2.7.1, 1.2.7.11), no gene assigned.
- ATP + H2O + Pyruvate -> AMP + 2 H+ + Phosphoenolpyruvate + Phosphate in the cytosol. Phosphoenolpyruvate synthase (EC 2.7.9.2), encoded by WP_033537249.1.
- D-Fructose 1,6-bisphosphate <-> Dihydroxyacetone phosphate + Glyceraldehyde 3-phosphate in the cytosol. Fructose-bisphosphate aldolase (EC 4.1.2.13), encoded by LDZ23_RS23440 [WP_008348976_1] or fba [WP_008351323_1] or fba [WP_008354342_1].
- Dihydroxyacetone phosphate <-> Glyceraldehyde 3-phosphate in the cytosol. Triose-phosphate isomerase (EC 5.3.1.1), encoded by tpiA [WP_008341786_1].
- Glyceraldehyde 3-phosphate + NAD+ + Phosphate <-> 3-Phospho-D-glyceroyl phosphate + H+ + NADH in the cytosol. Glyceraldehyde-3-phosphate dehydrogenase (EC 1.2.1.59), encoded by gap [WP_008342872_1].
- 3-Phospho-D-glycerate + ATP <-> 3-Phospho-D-glyceroyl phosphate + ADP in the cytosol. Phosphoglycerate kinase (EC 2.7.2.3), encoded by tpiA [WP_008341786_1] or LDZ23_RS02265 [WP_008351325_1].
- D-Fructose 1,6-bisphosphate + H2O -> D-Fructose 6-phosphate + Phosphate in the cytosol. Fructose-bisphosphatase (EC 3.1.3.11), encoded by LDZ23_RS03440 [WP_008350914_1].
- Beta D glucose 6 phosphate <-> D-Fructose 6-phosphate in the cytosol. Glucose 6 phosphate isomerase (EC 5.3.1.9), encoded by WP_008349724.1.
- D-Glucose 6-phosphate <-> D-Fructose 6-phosphate in the cytosol. Glucose-6-phosphate isomerase (EC 5.3.1.9), encoded by WP_008349724.1.
- GTP + Oxaloacetate -> CO2 + GDP + Phosphoenolpyruvate in the cytosol. PEPCK re (EC 4.1.1.32), encoded by WP_034470748.1.
- D-Glycerate 2-phosphate <-> 3-Phospho-D-glycerate in the cytosol. Phosphoglycerate mutase (EC 5.4.2.12), encoded by LDZ23_RS08545 [WP_008341696_1] or LDZ23_RS26940 [WP_008346814_1] or gpmA [WP_008351782_1] or WP_034470613.1.
- D-Glucose 6-phosphate + H2O -> D-Glucose + Phosphate in the cytosol. Glucose-6-phosphate phosphatase (EC 3.1.3.9), encoded by LDZ23_RS26560 [WP_008346689_1].
- ATP + D-Glucose -> ADP + D-Glucose 6-phosphate + H+ in the cytosol. Hexokinase (D-glucose:ATP) (EC 2.7.1.2), encoded by LDZ23_RS16420 [WP_008353753_1] or LDZ23_RS23885 [WP_033536489_1] or LDZ23_RS03685 [WP_033536676_1].
- Glycogen -> Branching glycogen in the cytosol. 1,4-alpha-glucan branching enzyme (glycogen -> bglycogen) (EC 2.4.1.18), encoded by glgB [WP_008354013_1].
- Branching glycogen + Phosphate -> D-Glucose 1-phosphate in the cytosol. Glycogen phosphorylase (EC 2.4.1.1), encoded by LDZ23_RS16265 [WP_008353789_1] or WP_033535727.1.
- ATP + D-Glucose 1-phosphate + H+ -> ADPglucose + Diphosphate in the cytosol. Glucose-1-phosphate adenylyltransferase (EC 2.7.7.27), encoded by WP_008341953.1 or glgC [WP_008353483_1].
- ADPglucose -> ADP + Glycogen + H+ in the cytosol. Glycogen synthase (ADPGlc) (EC 2.4.1.21), encoded by glgA [WP_008353485_1] or LDZ23_RS08075 [WP_034473186_1].
- Glycogen + Phosphate -> D-Glucose 1-phosphate in the cytosol. Glycogen phosphorylase, encoded by LDZ23_RS19350 [WP_008352949_1] or LDZ23_RS16265 [WP_008353789_1] or WP_033535727.1.
- Branching glycogen -> Glycogen in the cytosol. Glycogen debranching enzyme (bglycogen -> glycogen) (EC 2.4.1.18), encoded by glgX [WP_008354015_1] or WP_034473596.1.